Cell wall biosynthesis in Guyana massiliensis LF 3
Subsystem of AGORA2 Guyana massiliensis LF 3, a genome-scale metabolic model of Guyana massiliensis LF 3, version 2.01. It holds 55 reactions and 28 genes.
Reactions are grouped by the subsystem they have in other AGORA2 strains.

- N-Acetyl-beta-D-mannosaminyl-1,4-N-acetyl-D- glucosaminyldiphosphoundecaprenol + 45 CDPglycerol <-> 45 CMP + 45 H+ + Prenol-45n teichoic acid in the cytoplasm. CDP-glycerol polyglycerophosphate glycerophosphotransferase, encoded by (Guyana_massiliensis_LF_3.RAST.CDS.378 or Guyana_massiliensis_LF_3.RAST.CDS.377) and Guyana_massiliensis_LF_3.RAST.CDS.376.
- 45 D-alanine + 45 ATP + Prenol-45n teichoic acid -> 45 AMP + 45 H2O + 45 Diphosphate + Prenol-45n teichoic acid-alanine substituted in the cytoplasm. D-alanine-polyphosphoribitol ligase, no gene assigned.
- Peptidoglycan polymer (n-1 subunits) + Prenol-45n teichoic acid-alanine substituted <-> glycerol teichoic acid (n=45), linked, D-ala substituted + Undecaprenyl phosphate in the cytoplasm. Teichoic acid D-alanine substituted export, encoded by Guyana_massiliensis_LF_3.RAST.CDS.381 and (Guyana_massiliensis_LF_3.RAST.CDS.1375 or Guyana_massiliensis_LF_3.RAST.CDS.2506 or Guyana_massiliensis_LF_3.RAST.CDS.380).
- UDP-N-acetyl-alpha-D-glucosamine(2-) + Undecaprenyl phosphate -> UMP + Undecaprenyl diphospho N-acetyl-glucosamine in the cytoplasm. UDP-N-acetylglucosamine:undecaprenylphosphate N-acetylglucosamine -1-phosphate transferase (EC 2.7.8.33), encoded by Guyana_massiliensis_LF_3.RAST.CDS.1256.
- H2O + 30 UDP-N-acetyl-D-galactosamine(2-) + 30 UDPglucose <-> minor teichoic acid (acetylgalactosamine glucose phosphate, n=30) + 30 UDP + 30 UMP in the cytoplasm. Minor teichoic acid synthesis (n=30), no gene assigned.
- 45 UDP-N-acetyl-D-galactosamine(2-) + 45 UDP-D-glucuronate <-> 45 H+ + teichuronic acid (GlcA + GalNac, 45 repeating unit) + 45 UDP + 45 UMP in the cytoplasm. teichuronic acid n=45 unlinked GalNAc-GlcA repeated, encoded by unknown genes and Guyana_massiliensis_LF_3.RAST.CDS.624 and unknown gene.
- UDP-N-acetylmuramoyl-L-alanyl-gamma-D-glutamyl-L-lysyl-D-alanyl-D-alanine + Undecaprenyl phosphate -> Undecaprenyl-diphospho-N-acetylmuramoyl-L-alanyl-gamma-D-glutamyl-L-lysyl-D-alanyl-D-alanine + UMP in the cytoplasm. phospho-N-acetylmuramoyl-pentapeptide-transferase (gamma-glutamate) (EC 2.7.8.13), encoded by Guyana_massiliensis_LF_3.RAST.CDS.1073.
- Undecaprenyl-diphospho-N-acetylmuramoyl-L-alanyl-gamma-D-glutamyl-L-lysyl-D-alanyl-D-alanine + UDP-N-acetyl-alpha-D-glucosamine(2-) -> H+ + Undecaprenyl-diphospho-N-acetylmuramoyl-(N-acetylglucosamine)-L-alanyl-gamma-D-glutamyl-L-lysyl-D-alanyl-D-alanine + UDP in the cytoplasm. UDP-N-acetylglucosamine-N-acetylmuramyl-(pentapeptide)pyrophosphoryl-undecaprenol N-acetylglucosamine transferase (EC 2.4.1.227), encoded by Guyana_massiliensis_LF_3.RAST.CDS.2204.
- Undecaprenyl phosphate + UDP-N-acetylmuramoyl-L-alanyl-D-glutamyl-meso-2,6-diaminopimeloyl-D-alanyl-D-alanine -> Undecaprenyl-diphospho-N-acetylmuramoyl-L-alanyl-D-glutamyl-meso-2,6-diaminopimeloyl-D-alanyl-D-alanine + UMP in the cytoplasm. phospho-N-acetylmuramoyl-pentapeptide-transferase (meso-2,6-diaminopimelate) (EC 2.7.8.13), encoded by Guyana_massiliensis_LF_3.RAST.CDS.1073.
- UDP-N-acetyl-alpha-D-glucosamine(2-) + Undecaprenyl-diphospho-N-acetylmuramoyl-L-alanyl-D-glutamyl-meso-2,6-diaminopimeloyl-D-alanyl-D-alanine -> H+ + Undecaprenyl-diphospho-N-acetylmuramoyl-(N-acetylglucosamine)-L-ala-D-glu-meso-2,6-diaminopimeloyl-D-ala-D-ala + UDP in the cytoplasm. UDP-N-acetylglucosamine-N-acetylmuramyl-(pentapeptide)pyrophosphoryl-undecaprenol N-acetylglucosamine transferase (EC 2.4.1.227), encoded by Guyana_massiliensis_LF_3.RAST.CDS.2204.
- Peptidoglycan polymer (n-1 subunits) + H+ + Undecaprenyl-diphospho-N-acetylmuramoyl-(N-acetylglucosamine)-L-ala-D-glu-meso-2,6-diaminopimeloyl-D-ala-D-ala -> Peptidoglycan polymer (n subunits) + CO2 + Undecaprenyl diphosphate in the cytoplasm. Peptidoglycan subunit synthesis, encoded by Guyana_massiliensis_LF_3.RAST.CDS.2108 or Guyana_massiliensis_LF_3.RAST.CDS.2107 or Guyana_massiliensis_LF_3.RAST.CDS.1986 or Guyana_massiliensis_LF_3.RAST.CDS.1193.
- H2O + Undecaprenyl diphosphate -> H+ + phosphate + Undecaprenyl phosphate in the cytoplasm. undecaprenyl-diphosphatase (EC 3.6.1.27), encoded by Guyana_massiliensis_LF_3.RAST.CDS.1027.
- Peptidoglycan polymer (n-1 subunits) + Prenol-45n teichoic acid-glucose substituted <-> glycerol teichoic acid (n=45), linked, glucose substituted + Undecaprenyl phosphate in the cytoplasm. Teichoic acid glucose substituted export, encoded by Guyana_massiliensis_LF_3.RAST.CDS.381 and (Guyana_massiliensis_LF_3.RAST.CDS.1375 or Guyana_massiliensis_LF_3.RAST.CDS.2506 or Guyana_massiliensis_LF_3.RAST.CDS.380).
- Peptidoglycan polymer (n-1 subunits) + Prenol-45n teichoic acid <-> glycerol teichoic acid (n=45), linked, unsubstituted + Undecaprenyl phosphate in the cytoplasm. Teichoic acid unsubstituted export, encoded by Guyana_massiliensis_LF_3.RAST.CDS.381 and (Guyana_massiliensis_LF_3.RAST.CDS.380 or Guyana_massiliensis_LF_3.RAST.CDS.2506 or Guyana_massiliensis_LF_3.RAST.CDS.1375).
- Prenol-45n teichoic acid + 45 UDPglucose <-> 45 H+ + Prenol-45n teichoic acid-glucose substituted + 45 UDP in the cytoplasm. Polyglycerol-phosphate alpha-glucosyltransferase, no gene assigned.
- Acetyl-CoA + D-Glucosamine 1-phosphate -> N-Acetyl-D-glucosamine 1-phosphate + CoA + H+ in the cytoplasm. glucosamine-1-phosphate N-acetyltransferase (EC 2.3.1.157), encoded by Guyana_massiliensis_LF_3.RAST.CDS.2811 and (Guyana_massiliensis_LF_3.RAST.CDS.2811 or Guyana_massiliensis_LF_3.RAST.CDS.243).
- Glycerol 3-phosphate + fa6coa,Iso-C16:0 CoA Isohexadecanoyl-CoA <-> 1-hexadecanoyl-sn-glycerol 3-phosphate + CoA in the cytoplasm. Hexadecanoyl(palmitoyl)-glycerol-3-phosphate O-acyltransferase, encoded by Guyana_massiliensis_LF_3.RAST.CDS.1685 and Guyana_massiliensis_LF_3.RAST.CDS.1462.
- 1,2-Diisoheptadecanoyl-sn-glycerol + UDPglucose <-> H+ + Monoglucosyl-1,2 diisoheptadecanoylglycerol + UDP in the cytoplasm. isoheptadecanoyl-UDP-glucosyltransferase (monoglucosyl), no gene assigned.
- Monoglucosyl-1,2 diisoheptadecanoylglycerol + UDPglucose <-> Diglucosyl-1,2 diisoheptadecanoylglycerol + H+ + UDP in the cytoplasm. isoheptadecanoyl-UDP-glucosyltransferase (diglucosyl), no gene assigned.
- 24 CDPglycerol + Diglucosyl-1,2 diisoheptadecanoylglycerol <-> 24 CMP + 24 H+ + Isoheptadecanoyllipoteichoic acid (n=24), linked, unsubstituted in the cytoplasm. isoheptadecanoyl-lipoteichoic acid synthesis (n=24), linked, unsubstituted (EC 2.7.8.12), encoded by Guyana_massiliensis_LF_3.RAST.CDS.378 or Guyana_massiliensis_LF_3.RAST.CDS.377.
- Isoheptadecanoyllipoteichoic acid (n=24), linked, unsubstituted + 24 UDPglucose <-> 24 H+ + Isoheptadecanoyllipoteichoic acid (n=24), linked, glucose substituted + 24 UDP in the cytoplasm. Isoheptadecanoyl-lipoteichoic acid synthesis n=24 linked glucose substituted, no gene assigned.
- 24 D-alanine + 24 ATP + Isoheptadecanoyllipoteichoic acid (n=24), linked, unsubstituted -> 24 AMP + 24 H2O + Isoheptadecanoyllipoteichoic acid (n=24), linked, D-alanine substituted + 24 Diphosphate in the cytoplasm. Isoheptadecanoyl-lipoteichoic acid synthesis n=24 unlinked D-alanine substituted, no gene assigned.
- Isoheptadecanoyllipoteichoic acid (n=24), linked, unsubstituted + 24 UDP-N-acetyl-alpha-D-glucosamine(2-) <-> 24 H+ + Isoheptadecanoyllipoteichoic acid (n=24), linked, N-acetyl-D-glucosamine + 24 UDP in the cytoplasm. isoheptadecanoyl-lipoteichoic acid synthesis (n=24), linked, N-acetylglucosamine substituted (EC 2.7.8.-), encoded by Guyana_massiliensis_LF_3.RAST.CDS.1256.
- D-Glucosamine 1-phosphate <-> D-Glucosamine 6-phosphate in the cytoplasm. phosphoglucosamine mutase (EC 5.4.2.10), encoded by Guyana_massiliensis_LF_3.RAST.CDS.2208.
- Glycerol 3-phosphate + Stearoyl-CoA (n-C18:0CoA) -> 1-octadecanoyl-sn-glycerol 3-phosphate + CoA in the cytoplasm. Stearoyl-glycerol-3-phosphate O-acyltransferase, encoded by Guyana_massiliensis_LF_3.RAST.CDS.1685 and Guyana_massiliensis_LF_3.RAST.CDS.1462.
- 1,2-Diacyl-sn-glycerol (dioctadecanoyl, n-C18:0) + UDPglucose -> H+ + Monoglucosyl-1,2 distearoylglycerol + UDP in the cytoplasm. Stearoyl-UDP-glucosyltransferase monoglucosyl, no gene assigned.
- Monoglucosyl-1,2 distearoylglycerol + UDPglucose -> Diglucosyl-1,2 distearoylglycerol + H+ + UDP in the cytoplasm. Stearoyl-UDP-glucosyltransferase diglucosyl, no gene assigned.
- 24 CDPglycerol + Diglucosyl-1,2 distearoylglycerol <-> 24 CMP + 24 H+ + Stearoyllipoteichoic acid (n=24), linked, unsubstituted in the cytoplasm. stearoyl-lipoteichoic acid synthesis (n=24), linked, unsubstituted (EC 2.7.8.12), encoded by Guyana_massiliensis_LF_3.RAST.CDS.377 or Guyana_massiliensis_LF_3.RAST.CDS.378.
- Stearoyllipoteichoic acid (n=24), linked, unsubstituted + 24 UDPglucose <-> 24 H+ + Stearoyllipoteichoic acid (n=24), linked, glucose substituted + 24 UDP in the cytoplasm. Stearoyl-lipoteichoic acsd synthesis n=24 linked glucose substituted, no gene assigned.
- 24 D-alanine + 24 ATP + Stearoyllipoteichoic acid (n=24), linked, unsubstituted -> 24 AMP + 24 H2O + 24 Diphosphate + Stearoyllipoteichoic acid (n=24), linked, D-alanine substituted in the cytoplasm. Stearoyl-lipoteichoic acid synthesis n=24 unlinked D-alanine substituted, no gene assigned.
- Stearoyllipoteichoic acid (n=24), linked, unsubstituted + 24 UDP-N-acetyl-alpha-D-glucosamine(2-) <-> 24 H+ + Stearoyllipoteichoic acid (n=24), linked, N-acetyl-D-glucosamine + 24 UDP in the cytoplasm. stearoyl-lipoteichoic acid synthesis (n=24), linked, N-acetylglucosamine substituted (EC 2.7.8.-), encoded by Guyana_massiliensis_LF_3.RAST.CDS.1256.
- Glycerol 3-phosphate + Tetradecanoyl-CoA (n-C14:0CoA) <-> 1-tetradecanoyl-sn-glycerol 3-phosphate + CoA in the cytoplasm. Tetradecanoyl-CoA(myristoyl)-glycerol-3-phosphate O-acyltransferase, encoded by Guyana_massiliensis_LF_3.RAST.CDS.1462 and Guyana_massiliensis_LF_3.RAST.CDS.1685.
- dTDP-4-dehydro-6-deoxy-alpha-D-glucose(2-) -> dTDP-4-dehydro-6-deoxy-L-mannose(2-) in the cytoplasm. DTDP-4-Dehydrorhamnose 3, 5-Epimerase (EC 5.1.3.13), encoded by Guyana_massiliensis_LF_3.RAST.CDS.10.
- 24 CDPglycerol + Diglucosyl-1,2 dimyristoylglycerol <-> 24 CMP + 24 H+ + Myristoyllipoteichoic acid (n=24), linked, unsubstituted in the cytoplasm. myristoyl-lipoteichoic acid synthesis (n=24), linked, unsubstituted (EC 2.7.8.12), encoded by Guyana_massiliensis_LF_3.RAST.CDS.377 or Guyana_massiliensis_LF_3.RAST.CDS.378.
- Myristoyllipoteichoic acid (n=24), linked, unsubstituted + 24 UDP-N-acetyl-alpha-D-glucosamine(2-) <-> 24 H+ + Myristoyllipoteichoic acid (n=24), linked, N-acetyl-D-glucosamine + 24 UDP in the cytoplasm. myristoyl-lipoteichoic acid synthesis (n=24), linked, N-acetylglucosamine substituted (EC 2.7.8.-), encoded by Guyana_massiliensis_LF_3.RAST.CDS.1256.
- 24 CDPglycerol + Diglucosyl-1,2 dipalmitoylglycerol <-> 24 CMP + 24 H+ + Palmitoyllipoteichoic acid (n=24), linked, unsubstituted in the cytoplasm. palmitoyl-lipoteichoic acid synthesis (n=24), linked, unsubstituted (EC 2.7.8.12), encoded by Guyana_massiliensis_LF_3.RAST.CDS.378 or Guyana_massiliensis_LF_3.RAST.CDS.377.
- Palmitoyllipoteichoic acid (n=24), linked, unsubstituted + 24 UDP-N-acetyl-alpha-D-glucosamine(2-) <-> 24 H+ + Palmitoyllipoteichoic acid (n=24), linked, N-acetyl-D-glucosamine + 24 UDP in the cytoplasm. palmitoyl-lipoteichoic acid synthesis (n=24), linked, N-acetylglucosamine substituted (EC 2.7.8.-), encoded by Guyana_massiliensis_LF_3.RAST.CDS.1256.
- 24 CDPglycerol + Diglucosyl-1,2 dianteisopentadecanoylglycerol <-> Anteisopentadecanoyllipoteichoic acid (n=24), linked, unsubstituted + 24 CMP + 24 H+ in the cytoplasm. anteisopentadecanoyl-lipoteichoic acid synthesis (n=24), linked, unsubstituted (EC 2.7.8.12), encoded by Guyana_massiliensis_LF_3.RAST.CDS.377 or Guyana_massiliensis_LF_3.RAST.CDS.378.
- Anteisopentadecanoyllipoteichoic acid (n=24), linked, unsubstituted + 24 UDP-N-acetyl-alpha-D-glucosamine(2-) <-> Anteisopentadecanoyllipoteichoic acid (n=24), linked, N-acetyl-D-glucosamine + 24 H+ + 24 UDP in the cytoplasm. anteisopentadecanoyl-lipoteichoic acid synthesis (n=24), linked, N-acetylglucosamine substituted (EC 2.7.8.-), encoded by Guyana_massiliensis_LF_3.RAST.CDS.1256.
- 24 CDPglycerol + Diglucosyl-1,2 dianteisoheptadecanoylglycerol <-> Anteisoheptadecanoyllipoteichoic acid (n=24), linked, unsubstituted + 24 CMP + 24 H+ in the cytoplasm. anteisoheptadecanoyl-lipoteichoic acid synthesis (n=24), linked, unsubstituted (EC 2.7.8.12), encoded by Guyana_massiliensis_LF_3.RAST.CDS.378 or Guyana_massiliensis_LF_3.RAST.CDS.377.
- Anteisoheptadecanoyllipoteichoic acid (n=24), linked, unsubstituted + 24 UDPglucose <-> Anteisoheptadecanoyllipoteichoic acid (n=24), linked, glucose substituted + 24 H+ + 24 UDP in the cytoplasm. Anteisoheptadecanoyl-lipoteichoic acid synthesis n=24 linked glucose substituted, no gene assigned.
- Anteisoheptadecanoyllipoteichoic acid (n=24), linked, unsubstituted + 24 D-alanine + 24 ATP -> Anteisoheptadecanoyllipoteichoic acid (n=24), linked, D-alanine substituted + 24 AMP + 24 H2O + 24 Diphosphate in the cytoplasm. Anteisoheptadecanoyl-lipoteichoic acid synthesis n=24 unlinked D-alanine substituted, no gene assigned.
- Anteisoheptadecanoyllipoteichoic acid (n=24), linked, unsubstituted + 24 UDP-N-acetyl-alpha-D-glucosamine(2-) <-> Anteisoheptadecanoyllipoteichoic acid (n=24), linked, N-acetyl-D-glucosamine + 24 H+ + 24 UDP in the cytoplasm. anteisoheptadecanoyl-lipoteichoic acid synthesis (n=24), linked, N-acetylglucosamine substituted (EC 2.7.8.-), encoded by Guyana_massiliensis_LF_3.RAST.CDS.1256.
- 24 CDPglycerol + Diglucosyl-1,2 diisotetradecanoylglycerol <-> 24 CMP + 24 H+ + Isotetradecanoyllipoteichoic acid (n=24), linked, unsubstituted in the cytoplasm. isotetradecanoyl-lipoteichoic acid synthesis (n=24), linked, unsubstituted (EC 2.7.8.12), encoded by Guyana_massiliensis_LF_3.RAST.CDS.378 or Guyana_massiliensis_LF_3.RAST.CDS.377.
- Isotetradecanoyllipoteichoic acid (n=24), linked, unsubstituted + 24 UDP-N-acetyl-alpha-D-glucosamine(2-) <-> 24 H+ + Isotetradecanoyllipoteichoic acid (n=24), linked, N-acetyl-D-glucosamine + 24 UDP in the cytoplasm. isotetradecanoyl-lipoteichoic acid synthesis (n=24), linked, N-acetylglucosamine substituted (EC 2.7.8.-), encoded by Guyana_massiliensis_LF_3.RAST.CDS.1256.
- 24 CDPglycerol + Diglucosyl-1,2 diisopentadecanoylglycerol <-> 24 CMP + 24 H+ + Isopentadecanoyllipoteichoic acid (n=24), linked, unsubstituted in the cytoplasm. isopentadecanoyl-lipoteichoic acid synthesis (n=24), linked, unsubstituted (EC 2.7.8.12), encoded by Guyana_massiliensis_LF_3.RAST.CDS.378 or Guyana_massiliensis_LF_3.RAST.CDS.377.
- Isopentadecanoyllipoteichoic acid (n=24), linked, unsubstituted + 24 UDP-N-acetyl-alpha-D-glucosamine(2-) <-> 24 H+ + Isopentadecanoyllipoteichoic acid (n=24), linked, N-acetyl-D-glucosamine + 24 UDP in the cytoplasm. isopentadecanoyl-lipoteichoic acid synthesis (n=24), linked, N-acetylglucosamine substituted (EC 2.7.8.-), encoded by Guyana_massiliensis_LF_3.RAST.CDS.1256.
- 24 CDPglycerol + Diglucosyl-1,2 diisohexadecanoylglycerol <-> 24 CMP + 24 H+ + Isohexadecanoyllipoteichoic acid (n=24), linked, unsubstituted in the cytoplasm. isohexadecanoyl-lipoteichoic acid synthesis (n=24), linked, unsubstituted (EC 2.7.8.12), encoded by Guyana_massiliensis_LF_3.RAST.CDS.377 or Guyana_massiliensis_LF_3.RAST.CDS.378.
- Isohexadecanoyllipoteichoic acid (n=24), linked, unsubstituted + 24 UDP-N-acetyl-alpha-D-glucosamine(2-) <-> 24 H+ + Isohexadecanoyllipoteichoic acid (n=24), linked, N-acetyl-D-glucosamine + 24 UDP in the cytoplasm. isohexadecanoyl-lipoteichoic acid synthesis (n=24), linked, N-acetylglucosamine substituted (EC 2.7.8.-), encoded by Guyana_massiliensis_LF_3.RAST.CDS.1256.
- H+ + NADPH + UDP-N-acetyl-3-O-(1-carboxyvinyl)-D-glucosamine -> NADP+ + UDP-N-acetylmuramate in the cytoplasm. UDP-N-acetylenolpyruvoylglucosamine reductase (EC 1.1.1.158), encoded by Guyana_massiliensis_LF_3.RAST.CDS.2203.
- L-alanine + ATP + UDP-N-acetylmuramate -> ADP + H+ + phosphate + UDP-N-acetylmuramoyl-L-alanine in the cytoplasm. UDP-N-acetylmuramoyl-L-alanine synthetase (EC 6.3.2.8), encoded by Guyana_massiliensis_LF_3.RAST.CDS.1591.
- ATP + D-Glutamate + UDP-N-acetylmuramoyl-L-alanine -> ADP + H+ + phosphate + UDP-N-acetylmuramoyl-L-alanyl-D-glutamate in the cytoplasm. UDP-N-acetylmuramoyl-L-alanyl-D-glutamate synthetase (EC 6.3.2.9), encoded by Guyana_massiliensis_LF_3.RAST.CDS.1074.
- meso-2,6-Diaminoheptanedioate + ATP + UDP-N-acetylmuramoyl-L-alanyl-D-glutamate -> ADP + H+ + phosphate + UDP-N-acetylmuramoyl-L-alanyl-D-gamma-glutamyl-meso-2,6-diaminopimelate in the cytoplasm. UDP-N-acetylmuramoyl-L-alanyl-D-glutamyl-meso-2,6-diaminopimelate synthetase (EC 6.3.2.13), encoded by Guyana_massiliensis_LF_3.RAST.CDS.49 or Guyana_massiliensis_LF_3.RAST.CDS.1867.
- D-Alanyl-D-alanine + ATP + UDP-N-acetylmuramoyl-L-alanyl-D-gamma-glutamyl-meso-2,6-diaminopimelate -> ADP + H+ + phosphate + UDP-N-acetylmuramoyl-L-alanyl-D-glutamyl-meso-2,6-diaminopimeloyl-D-alanyl-D-alanine in the cytoplasm. UDP-N-acetylmuramoyl-L-alanyl-D-glutamyl-meso-2,6-diaminopimeloyl-D-alanyl-D-alanine synthetase (EC 6.3.2.15), no gene assigned.
- Farnesyl diphosphate + 8 Isopentenyl diphosphate -> 8 Diphosphate + Undecaprenyl diphosphate in the cytoplasm. Undecaprenyl diphosphate synthase (EC 2.5.1.31), encoded by Guyana_massiliensis_LF_3.RAST.CDS.1533.